Pathway: Pentose phosphate pathway - Dolosigranulum savutiense
KEGG pathway dst00030
Organism: Dolosigranulum savutiense (Prokaryotes > Bacteria > Bacilli > Dolosigranulum)
Genes are placed on KEGG's reference pathway by orthology. The organism may not use every step.
Only part of this genome's gene assignments is listed here.
Class: Metabolism > Carbohydrate metabolism

The pentose phosphate pathway is a process of glucose turnover that produces NADPH as reducing equivalents and pentoses as essential parts of nucleotides. There are two different phases in the pathway. One is irreversible oxidative phase in which glucose-6P is converted to ribulose-5P by oxidative decarboxylation, and NADPH is generated. The other is reversible non-oxidative phase in which phosphorylated sugars are interconverted to generate xylulose-5P, ribulose-5P, and ribose-5P. Phosphoribosyl pyrophosphate (PRPP) formed from ribose-5P is an activated compound used in the biosynthesis of histidine and purine/pyrimidine nucleotides. This pathway map also shows the Entner-Doudoroff pathway where 6-P-gluconate is dehydrated and then cleaved into pyruvate and glyceraldehyde-3P.

Pentose phosphate pathway (Pentose phosphate cycle) (module M00004, partly present):
1. beta-D-Glucose 6-phosphate => D-Glucono-1,5-lactone 6-phosphate. beta-D-Glucose 6-phosphate + NADP+ <=> D-Glucono-1,5-lactone 6-phosphate + NADPH + H+ (R02736, EC 1.1.1.363, 1.1.1.49). Catalysed by glucose-6-phosphate 1-dehydrogenase: zwf (VUQ06_09135). Alternatively: beta-D-Glucose 6-phosphate + NAD+ <=> D-Glucono-1,5-lactone 6-phosphate + NADH + H+ (R10907, EC 1.1.1.363). Catalysed by glucose-6-phosphate 1-dehydrogenase: zwf.
2. D-Glucono-1,5-lactone 6-phosphate => 6-Phospho-D-gluconate. Reaction R02035.
3. 6-Phospho-D-gluconate => D-Ribulose 5-phosphate. 6-Phospho-D-gluconate + NADP+ <=> D-Ribulose 5-phosphate + CO2 + NADPH + H+ (R01528, EC 1.1.1.44). Catalysed by 6-phosphogluconate dehydrogenase: gndA (VUQ06_08370). Alternatively: 6-Phospho-D-gluconate + NAD+ <=> D-Ribulose 5-phosphate + CO2 + NADH + H+ (R10221, EC 1.1.1.343). Catalysed by 6-phosphogluconate dehydrogenase: gndA.
4. D-Ribulose 5-phosphate <=> D-Xylulose 5-phosphate (R01529, EC 5.1.3.1). Catalysed by ribulose-phosphate 3-epimerase: rpe (VUQ06_01115).
5. From the product of step 3: D-Ribulose 5-phosphate <=> D-Ribose 5-phosphate. D-Ribose 5-phosphate <=> D-Ribulose 5-phosphate (R01056, EC 5.3.1.6). Catalysed by ribose 5-phosphate isomerase A: rpiA (VUQ06_06090).
6. D-Ribose 5-phosphate + D-Xylulose 5-phosphate <=> Sedoheptulose 7-phosphate + D-Glyceraldehyde 3-phosphate. Sedoheptulose 7-phosphate + D-Glyceraldehyde 3-phosphate <=> D-Ribose 5-phosphate + D-Xylulose 5-phosphate (R01641, EC 2.2.1.1). Catalysed by transketolase: VUQ06_02900, VUQ06_02905, tkt (VUQ06_07625).
7. Sedoheptulose 7-phosphate + D-Glyceraldehyde 3-phosphate <=> D-Erythrose 4-phosphate + D-Fructose 6-phosphate. Reaction R08575.
8. D-Erythrose 4-phosphate + D-Xylulose 5-phosphate <=> D-Fructose 6-phosphate + D-Glyceraldehyde 3-phosphate. D-Fructose 6-phosphate + D-Glyceraldehyde 3-phosphate <=> D-Erythrose 4-phosphate + D-Xylulose 5-phosphate (R01067, EC 2.2.1.1). Catalysed by transketolase: VUQ06_02900, VUQ06_02905, tkt.
9. D-Fructose 6-phosphate <=> alpha-D-Glucose 6-phosphate. Reaction R13199.
10. alpha-D-Glucose 6-phosphate <=> beta-D-Glucose 6-phosphate. Reaction R02739.

Further reactions:
- D-Fructose 6-phosphate => D-Fructose 1,6-bisphosphate. ATP + D-Fructose 6-phosphate <=> ADP + D-Fructose 1,6-bisphosphate (R00756, EC 2.7.1.11). Catalysed by 6-phosphofructokinase 1: pfkA (VUQ06_07410).
- D-Ribose <=> D-Ribose 5-phosphate. ATP + D-Ribose <=> ADP + D-Ribose 5-phosphate (R01051, EC 2.7.1.15). Catalysed by ribokinase: rbsK (VUQ06_02945), rbsK (VUQ06_07125).
- alpha-D-Ribose 1-phosphate <=> D-Ribose 5-phosphate (R01057, EC 5.4.2.7). Catalysed by phosphopentomutase: deoB (VUQ06_07435).
- 2-Deoxy-D-ribose 1-phosphate <=> 2-Deoxy-D-ribose 5-phosphate (R02749, EC 5.4.2.7). Catalysed by phosphopentomutase: deoB.
- 2-Deoxy-D-ribose 5-phosphate <=> D-Glyceraldehyde 3-phosphate. 2-Deoxy-D-ribose 5-phosphate <=> D-Glyceraldehyde 3-phosphate + Acetaldehyde (R01066, EC 4.1.2.4). Catalysed by deoxyribose-phosphate aldolase: deoC (VUQ06_00455).
- Deoxyribose <=> 2-Deoxy-D-ribose 5-phosphate. 2-Deoxy-D-ribose 5-phosphate + ADP <=> Deoxyribose + ATP (R02750, EC 2.7.1.15). Catalysed by ribokinase: rbsK.
